Organism: Solanum tuberosum
Source: MapMan bin assignment (PLAZA 5.0)

Genes assigned to this bin (5):
PGSC0003DMG400011179, PGSC0003DMG400024560, PGSC0003DMG400033086, PGSC0003DMG402007901, PGSC0003DMG402030866

MapMan bin: Cytoskeleton organisation > microfilament network > actin polymerisation > formin actin filament elongation factor activities > group-II formin
Identifier: 20.2.2.6.2
Parent bin: Cytoskeleton organisation > microfilament network > actin polymerisation > formin actin filament elongation factor activities
